Tricarboxylic acid cycle in Flavihumibacter solisilvae

Class: Carbohydrate metabolism. Proteins placed by automatic annotation (unreviewed entries).

Sub-pathway: (S)-malate from fumarate
Step 1 of 1: fumarate hydratase (EC 4.2.1.2). Genes: fumC (OI18_06480, A0A0C1LIN4)
  (S)-malate = fumarate + H2O [RHEA:12460]

Sub-pathway: isocitrate from oxaloacetate
Step 1 of 2: citrate synthase (unknown stereospecificity) (EC 2.3.3.16); citrate (Si)-synthase (EC 2.3.3.1); 2-methylcitrate synthase (EC 2.3.3.5). Genes: OI18_12760 (A0A0C1L2L6)
  oxaloacetate + acetyl-CoA + H2O = citrate + CoA + H(+) [RHEA:16845]
  propanoyl-CoA + oxaloacetate + H2O = (2S,3S)-2-methylcitrate + CoA + H(+) [RHEA:23780]
Step 2 of 2: aconitate hydratase (EC 4.2.1.3). Genes: OI18_18025 (A0A0C1LCD9)
  citrate = D-threo-isocitrate [RHEA:10336]

Sub-pathway: succinate from succinyl-CoA (ligase route)
Step 1 of 1: succinate--CoA ligase (ADP-forming) (EC 6.2.1.5); succinate--CoA ligase (GDP-forming) (EC 6.2.1.4). Genes: sucD (OI18_22710, A0A0C1IJU5), sucC (OI18_16895, A0A0C1L0E3)
  succinate + ATP + CoA = succinyl-CoA + ADP + phosphate [RHEA:17661]
  GTP + succinate + CoA = succinyl-CoA + GDP + phosphate [RHEA:22120]

Not placed at a step:
Other members. Genes: OI18_04705 (A0A0C1LJP4)
